L-serine biosynthesis I

Organism: Fragaria vesca subsp. Vesca
Source: Fvesca_vescaCyc enzyme list, placed on PMN pathways by enzyme name (computationally predicted pathway/genome database)

Steps:
1. 3-phospho-D-glycerate + NAD+ <=> H+ + 3-phosphooxypyruvate + NADH (EC 1.1.1.95; PGLYCDEHYDROG-RXN)
   enzyme: D-3-phosphoglycerate dehydrogenase, encoded by FvH4_4g02460, FvH4_2g05310, FvH4_6g37460
2. L-glutamate + 3-phosphooxypyruvate <=> O-phospho-L-serine + 2-oxoglutarate (EC 2.6.1.52; PSERTRANSAM-RXN)
   enzyme: 3-phosphoserine aminotransferase, encoded by FvH4_1g10530
3. O-phospho-L-serine + H2O => L-serine + phosphate (EC 3.1.3.3; RXN0-5114; location: periplasm (sensu Gram-negative Bacteria), cytosol)
   no enzyme is linked to this step in the database

Genes (4): FvH4_4g02460, FvH4_2g05310, FvH4_6g37460, FvH4_1g10530

Identifier: SERSYN-PWY
Pathway class: L-serine Biosynthesis
Linked pathways: 3-phospho-D-glycerate -> glycolysis I (from glucose 6-phosphate); L-serine -> L-tryptophan biosynthesis -> glycine biosynthesis I -> L-cysteine biosynthesis I; 3-phospho-D-glycerate -> Glycolysis
Evidence in the reference record: experimental

Summary (from the reference record of this pathway):
Serine biosynthesis in plants proceeds by two pathways, the so called phosphorylated pathway and the glycolate pathway. In the phosphorylated pathway (depicted here), serine is derived from 3-phosphoglycerate, an intermediate of glycolysis. This pathway also operates in bacteria, yeast, and animals. In the glycolate pathway, which is part of photorespiration (photorespiration), serine is derived from glycolate via glycine. The glycolate pathway dominates in the photosynthetic tissues. Most of the serine produced in this pathway continues with the photorespiration pathway and is returned to Calvin cycle via hydroxypyruvate and glycerate. The phosphorylated pathway is thought to contribute to serine biosynthesis in the dark and in non-photosynthetic tissues. Genes of the phosphorylated pathway are upregulated by high salinity, flood and cold. It indicates that the phosphorylated pathway is also important in supplying serine under environmental stresses.
